Organism: Sporosarcina newyorkensis. Proteins placed by automatic annotation (unreviewed entries).

Sub-pathway: UDP-N-acetyl-alpha-D-glucosamine from N-acetyl-alpha-D-glucosamine 1-phosphate
Step 1 of 1: UDP-N-acetylglucosamine diphosphorylase (EC 2.7.7.23); glucosamine-1-phosphate N-acetyltransferase (EC 2.3.1.157). Genes: glmU (SAMN04244570_0391, A0A1T4Z0W5)
  N-acetyl-alpha-D-glucosamine 1-phosphate + UTP + H(+) = UDP-N-acetyl-alpha-D-glucosamine + diphosphate [RHEA:13509]
  alpha-D-glucosamine 1-phosphate + acetyl-CoA = N-acetyl-alpha-D-glucosamine 1-phosphate + CoA + H(+) [RHEA:13725]

Pathway: UDP-N-acetyl-alpha-D-glucosamine biosynthesis (nucleotide-sugar biosynthesis) in Sporosarcina newyorkensis.
